Sulfur relay system - Victivallales bacterium CCUG 44730
KEGG pathway vbc04122
Organism: Victivallales bacterium CCUG 44730 (Prokaryotes > Bacteria > Lentisphaerota > unclassified Victivallales)
The steps and any description are KEGG's general ones. This genome's genes are matched to them by orthology.
Class: Genetic Information Processing > Folding, sorting and degradation

Ubiquitin and ubiquitin-like proteins (Ubls) are signalling messengers that control many cellular functions, such as cell proliferation, apoptosis, and DNA repair. It is suggested that Ub-protein modification evolved from prokaryotic sulfurtransfer systems. Molybdenum cofactor (Moco) and thiamin are sulfur-containing cofactors whose biosynthesis includes a key sulfur transfer step that uses unique sulfur carrier proteins, MoaD and ThiS. Ubiquitin, MoaD, and ThiS are all structurally related proteins whose C-termini are activated through adenylation by homologous E1-like enzymes. s2T biosynthesis may share similar chemistry with Moco and thiamin synthesis. In Saccharomyces cerevisiae, Urm1 and Uba4 function as part of a ubl protein conjugation system, though they have sequence homology to bacterial sulfur-transfer enzymes and the ability to function in sulfur transfer.

Interactions and regulation (reference wiring, genes placed by orthology)
Key: -> activation, -| inhibition, => induced expression, =| repressed expression, --- binding, -+- dissociation, ..> indirect effect, -/- lost interaction, ... state change.
nifS/C5Q97_14960 [iscS]/C5Q97_09625 [iscS] -> thiI
thiI --- C5Q97_12485 [thiF]
thiS -> C5Q97_12485 [thiF]

Genes
nifS (C5Q97_14955): cysteine desulfurase NifS [K04487; EC 2.8.1.7]
C5Q97_14960: hypothetical protein [K04487; EC 2.8.1.7]
C5Q97_09625: hypothetical protein [K04487; EC 2.8.1.7]
C5Q97_19370: tRNA 2-thiouridine(34) synthase MnmA [K00566; EC 2.8.1.13]
thiI (C5Q97_12880): tRNA 4-thiouridine(8) synthase ThiI [K03151; EC 2.8.1.4]
thiS (C5Q97_12480): thiamine biosynthesis protein ThiS [K03154]
C5Q97_12485: sulfur carrier protein ThiS adenylyltransferase ThiF [K03148; EC 2.7.7.73]
